# Citrate cycle (TCA cycle) - Qipengyuania profunda
KEGG pathway qpr00020
Organism: Qipengyuania profunda (Prokaryotes > Bacteria > Alphaproteobacteria > Qipengyuania)
The steps and any description are KEGG's general ones. This genome's genes are matched to them by orthology.
Only part of this genome's gene assignments is listed here.
Class: Metabolism > Carbohydrate metabolism

Citrate cycle, second carbon oxidation, 2-oxoglutarate => oxaloacetate (module M00011, complete in this genome):
1. 2-Oxoglutarate + Enzyme N6-(lipoyl)lysine => [Dihydrolipoyllysine-residue succinyltransferase] S-succinyldihydrolipoyllysine. 2-Oxoglutarate + Thiamin diphosphate <=> 3-Carboxy-1-hydroxypropyl-ThPP + CO2 (R00621, EC 1.2.4.2). Catalysed by 2-oxoglutarate dehydrogenase E1 component: SD421_08975. Then: 3-Carboxy-1-hydroxypropyl-ThPP + Enzyme N6-(lipoyl)lysine <=> [Dihydrolipoyllysine-residue succinyltransferase] S-succinyldihydrolipoyllysine + Thiamin diphosphate (R03316, EC 1.2.4.2). Catalysed by 2-oxoglutarate dehydrogenase E1 component: SD421_08975. Alternatively: 2-Oxoglutarate + Enzyme N6-(lipoyl)lysine <=> [Dihydrolipoyllysine-residue succinyltransferase] S-succinyldihydrolipoyllysine + CO2 (R01700, EC 1.2.4.2). Catalysed by 2-oxoglutarate dehydrogenase E1 component: SD421_08975.
2. [Dihydrolipoyllysine-residue succinyltransferase] S-succinyldihydrolipoyllysine <=> Succinyl-CoA + Enzyme N6-(dihydrolipoyl)lysine. Succinyl-CoA + Enzyme N6-(dihydrolipoyl)lysine <=> CoA + [Dihydrolipoyllysine-residue succinyltransferase] S-succinyldihydrolipoyllysine (R02570, EC 2.3.1.61). Catalysed by 2-oxoglutarate dehydrogenase E2 component (dihydrolipoamide succinyltransferase): odhB (SD421_08970).
3. Enzyme N6-(dihydrolipoyl)lysine <=> Enzyme N6-(lipoyl)lysine. Enzyme N6-(dihydrolipoyl)lysine + NAD+ <=> Enzyme N6-(lipoyl)lysine + NADH + H+ (R07618, EC 1.8.1.4). Catalysed by dihydrolipoyl dehydrogenase: lpdA (SD421_08965), lpdA (SD421_10755).
* Alternative to steps 1-2: 2-Oxoglutarate <=> Succinyl-CoA. 2 Reduced ferredoxin + Succinyl-CoA + CO2 + 2 H+ <=> 2 Oxidized ferredoxin + 2-Oxoglutarate + CoA (R01197, EC 1.2.7.11, 1.2.7.3). Catalysed by 2-oxoglutarate/2-oxoacid ferredoxin oxidoreductase subunit alpha: SD421_09975; 2-oxoglutarate/2-oxoacid ferredoxin oxidoreductase subunit beta: SD421_09980.
4. Succinyl-CoA <=> Succinate. ATP + Succinate + CoA <=> ADP + Orthophosphate + Succinyl-CoA (R00405, EC 6.2.1.5). Catalysed by succinyl-CoA synthetase alpha subunit: sucD (SD421_08980); succinyl-CoA synthetase beta subunit: sucC (SD421_02160).
5. Succinate <=> Fumarate. Quinone + Succinate <=> Hydroquinone + Fumarate (R02164, EC 1.3.5.1). Catalysed by succinate dehydrogenase flavoprotein subunit: sdhA (SD421_09895); succinate dehydrogenase cytochrome b subunit: sdhC (SD421_09885); succinate dehydrogenase membrane anchor subunit: sdhD (SD421_09890).
6. Fumarate <=> (S)-Malate. (S)-Malate <=> Fumarate + H2O (R01082, EC 4.2.1.2). Catalysed by fumarate hydratase, class II: fumC (SD421_15630).
7. (S)-Malate <=> Oxaloacetate. (S)-Malate + NAD+ <=> Oxaloacetate + NADH + H+ (R00342, EC 1.1.1.37). Catalysed by malate dehydrogenase: mdh (SD421_08990).

Pyruvate oxidation, pyruvate => acetyl-CoA (module M00307, complete in this genome):
1. Pyruvate + Thiamin diphosphate => 2-(alpha-Hydroxyethyl)thiamine diphosphate. Pyruvate + Thiamin diphosphate <=> 2-(alpha-Hydroxyethyl)thiamine diphosphate + CO2 (R00014, EC 1.2.4.1). Catalysed by pyruvate dehydrogenase E1 component subunit alpha: pdhA (SD421_10580); pyruvate dehydrogenase E1 component subunit beta: SD421_10585.
2. 2-(alpha-Hydroxyethyl)thiamine diphosphate + Enzyme N6-(lipoyl)lysine <=> [Dihydrolipoyllysine-residue acetyltransferase] S-acetyldihydrolipoyllysine + Thiamin diphosphate (R03270, EC 1.2.4.1). Catalysed by pyruvate dehydrogenase E1 component subunit alpha: pdhA; pyruvate dehydrogenase E1 component subunit beta: SD421_10585.
3. [Dihydrolipoyllysine-residue acetyltransferase] S-acetyldihydrolipoyllysine <=> Acetyl-CoA + Enzyme N6-(dihydrolipoyl)lysine. Acetyl-CoA + Enzyme N6-(dihydrolipoyl)lysine <=> CoA + [Dihydrolipoyllysine-residue acetyltransferase] S-acetyldihydrolipoyllysine (R02569, EC 2.3.1.12). Catalysed by pyruvate dehydrogenase E2 component (dihydrolipoyllysine-residue acetyltransferase): SD421_10770.
* Alternative to steps 1-3: Pyruvate => Acetyl-CoA. Pyruvate + CoA + NAD+ <=> Acetyl-CoA + CO2 + NADH + H+ (R00209, EC 1.2.1.104). Catalysed by pyruvate dehydrogenase E1 component subunit alpha: pdhA; pyruvate dehydrogenase E1 component subunit beta: SD421_10585; dihydrolipoyl dehydrogenase: lpdA; pyruvate dehydrogenase E2 component (dihydrolipoyllysine-residue acetyltransferase): SD421_10770. Alternatively: 2 Reduced ferredoxin + Acetyl-CoA + CO2 + 2 H+ <=> 2 Oxidized ferredoxin + Pyruvate + CoA (R01196, EC 1.2.7.11). Catalysed by 2-oxoglutarate/2-oxoacid ferredoxin oxidoreductase subunit alpha: SD421_09975; 2-oxoglutarate/2-oxoacid ferredoxin oxidoreductase subunit beta: SD421_09980.
4. Enzyme N6-(dihydrolipoyl)lysine <=> Enzyme N6-(lipoyl)lysine. Reaction R07618 (lpdA), as in step 3 of module M00011.

Citrate cycle, first carbon oxidation, oxaloacetate => 2-oxoglutarate (module M00010, complete in this genome):
1. Oxaloacetate + Acetyl-CoA <=> Citrate. Reaction R00351.
2. Citrate <=> Isocitrate. Citrate <=> cis-Aconitate + H2O (R01325, EC 4.2.1.3). Catalysed by aconitate hydratase A / 2-methylisocitrate dehydratase: acnA (SD421_15895). Then: Isocitrate <=> cis-Aconitate + H2O (R01900, EC 4.2.1.3). Catalysed by aconitate hydratase A / 2-methylisocitrate dehydratase: acnA. Alternatively: Citrate <=> Isocitrate (R01324, EC 4.2.1.3). Catalysed by aconitate hydratase A / 2-methylisocitrate dehydratase: acnA.
3. Isocitrate => 2-Oxoglutarate. Reaction R01899 then R00268 or R00267 or R00709.

Further reactions:
* Oxaloacetate => Phosphoenolpyruvate. ATP + Oxaloacetate <=> ADP + Phosphoenolpyruvate + CO2 (R00341, EC 4.1.1.49). Catalysed by phosphoenolpyruvate carboxykinase (ATP): SD421_13665.

Modules complete in this genome:
* Citrate cycle, first carbon oxidation, oxaloacetate => 2-oxoglutarate (M00010)
* Citrate cycle, second carbon oxidation, 2-oxoglutarate => oxaloacetate (M00011)
* Gluconeogenesis, oxaloacetate => fructose-6P (M00003)
* Pyruvate oxidation, pyruvate => acetyl-CoA (M00307)
